Organism: Pacificispira spongiicola. Proteins placed by automatic annotation (unreviewed entries).

Sub-pathway: glycine from L-serine
Step 1 of 1: glycine hydroxymethyltransferase (EC 2.1.2.1). Genes: glyA (HH303_16030, A0A7Y0E2F8)
  (6R)-5,10-methylene-5,6,7,8-tetrahydrofolate + glycine + H2O = (6S)-5,6,7,8-tetrahydrofolate + L-serine [RHEA:15481]

Pathway: glycine biosynthesis (amino-acid biosynthesis) in Pacificispira spongiicola.
